L-kynurenine degradation in Pandoraea terrae

Class: Amino-acid degradation. Proteins placed by automatic annotation (unreviewed entries).

Sub-pathway: L-alanine and anthranilate from L-kynurenine
Step 1 of 1: kynureninase (EC 3.7.1.3). Genes: kynU (PTE30175_02071, A0A5E4UMK7)
  L-kynurenine + H2O = anthranilate + L-alanine + H(+) [RHEA:16813]
  3-hydroxy-L-kynurenine + H2O = 3-hydroxyanthranilate + L-alanine + H(+) [RHEA:25143]
